Ether lipid metabolism in Candida dubliniensis (strain CD36 / ATCC MYA-646 / CBS 7987 / NCPF 3949 / NRRL Y-17841)
Subsystem of Path2Models BMID000000140230, a genome-scale metabolic model of Candida dubliniensis (strain CD36 / ATCC MYA-646 / CBS 7987 / NCPF 3949 / NRRL Y-17841). It holds 9 reactions and 6 genes.
The model assigns no subsystems; reactions are grouped by the KEGG pathway of their KEGG reaction, so a group may be only a fragment of its pathway. Arrows are two-way because the pipeline did not curate directions.

- H(+) + NADPH + O-alkylglycerone phosphate <=> NADP(+) + 1-alkyl-sn-glycerol 3-phosphate in the intracellular. R04360 (EC 1.1.1.101), encoded by AYR1 [CD36_80820]. KEGG R04360.
- H(+) + 1-alkyl-sn-glycero-3-phosphocholine + acetate <=> 1-alkyl-2-acetyl-sn-glycero-3-phosphocholine + H2O in the intracellular. 1-Alkyl-2-acetyl-sn-glycero-3-phosphocholine acetohydrolase (EC 3.1.1.47), encoded by CD36_80490 or LPT1 [CD36_21750]. KEGG R04452.
- 1-alkyl-sn-glycero-3-phosphocholine + acetyl-CoA(4-) <=> CoA + 1-alkyl-2-acetyl-sn-glycero-3-phosphocholine in the intracellular. Acetyl-CoA:1-alkyl-sn-glycero-3-phosphocholine 2-O-acetyltransferase (EC 2.3.1.67), encoded by LPT1 [CD36_21750] or CD36_80490. KEGG R03437.
- 1-alkyl-sn-glycero-3-phosphocholine + fatty acid anion <=> 2-acyl-1-alkyl-sn-glycero-3-phosphocholine + H2O in the intracellular. Plasmanylcholine 2-acylhydrolase (EC 3.1.1.4), encoded by CD36_80370. KEGG R07387.
- 1-alkyl-sn-glycero-3-phosphocholine + acyl-CoA <=> CoA + 2-acyl-1-alkyl-sn-glycero-3-phosphocholine in the intracellular. Acyl-CoA:1-alkyl-sn-glycero-3-phosphocholine O-acyltransferase (EC 2.3.1.23, 2.3.1.63), encoded by CD36_80370. KEGG R03438.
- H2O + 2-Acyl-1-alkyl-sn-glycero-3-phosphate <=> 2 H(+) + phosphate + 1-alkyl-2-acyl-sn-glycerol in the intracellular. 1-Alkyl-2-acyl-sn-glycero-3-phosphate phosphohydrolase (EC 3.1.3.4), encoded by SMP2 [CD36_16400]. KEGG R04162.
- 1-(alk-1-enyl)-sn-glycero-3-phosphoethanolamine + fatty acid anion <=> 1-(alk-1-enyl)-2-acyl-sn-glycero-3-phosphoethanolamine + H2O in the intracellular. Plasmenylethanolamine 2-acylhydrolase (EC 3.1.1.4), encoded by CD36_80370. KEGG R07379.
- H(+) + 1-(alk-1-enyl)-2-acyl-sn-glycero-3-phosphoethanolamine + H2O <=> ethanolamine + 2-Acyl-1-(1-alkenyl)-sn-glycero-3-phosphate in the intracellular. R07385 (EC 3.1.4.4), encoded by PLD1 [CD36_10880]. KEGG R07385.
- CoA + 1-(alk-1-enyl)-2-acyl-sn-glycero-3-phosphoethanolamine <=> acyl-CoA + 1-(alk-1-enyl)-sn-glycero-3-phosphoethanolamine in the intracellular. Acyl-CoA:1-alkenylglycerophosphoethanolamine O-acyltransferase (EC 2.3.1.121), encoded by CD36_80370. KEGG R04413.

Genes: AYR1, CD36_80490, LPT1, CD36_80370, PLD1, SMP2